Minicystis-rosea (paromita98/RECONSTRUCTION-OF-GENOME-SCALE-METABOLIC-MODEL): uracil degradation I (reductive)
Organism: Minicystis rosea
11 reactions and 3 genes.

1. 5,6-Dihydrouracil:NADP+ oxidoreductase (rxn00720_c0), EC 1.3.1.2
   NADP + Hydrouracil <-> H+ + NADPH + Uracil  (cytosol)
   Genes: NZ_CP016211_1_15294954_15293638
   KEGG R00978; MetaNetX MNXR97814

2. 5,6-Dihydrothymine:NADP+ oxidoreductase (rxn01028_c0), EC 1.3.1.2
   NADP + Dihydrothymine <-> H+ + NADPH + Thymine  (cytosol)
   Genes: NZ_CP016211_1_15294954_15293638
   MetaNetX MNXR97815

3. 5,6-Dihydrouracil amidohydrolase (rxn01626_c0), EC 3.5.2.2
   H2O + Hydrouracil -> H+ + 3-Ureidopropanoate  (cytosol)
   Genes: NZ_CP016211_1_13993682_13992375
   KEGG R02269; MetaNetX MNXR97432

4. N-Carbamoyl-beta-alanine amidohydrolase (rxn00654_c0), EC 3.5.1.6
   2 H+ + H2O + 3-Ureidopropanoate -> CO2 + NH3 + beta-Alanine  (cytosol)
   Genes: NZ_CP016211_1_15297435_15296590
   KEGG R00905; MetaNetX MNXR96347

5. 5,6-Dihydrothymine amidohydrolase (rxn02190_c0), EC 3.5.2.2
   H2O + Dihydrothymine <-> H+ + 3-Ureidoisobutyrate  (cytosol)
   Genes: NZ_CP016211_1_13993682_13992375

6. 3-Ureidoisobutyrate amidohydrolase (rxn03188_c0), EC 3.5.1.6
   2 H+ + H2O + 3-Ureidoisobutyrate -> CO2 + NH3 + 3-Aminoisobutanoate  (cytosol)
   Genes: NZ_CP016211_1_15297435_15296590

7. 3-Ureidoisobutyrate amidohydrolase (rxn15489_c0), EC 3.5.1.6
   2 H+ + H2O + 3-Ureidoisobutyrate -> CO2 + NH3 + D-3-Amino-isobutanoate  (cytosol)
   Genes: NZ_CP016211_1_15297435_15296590

8. 3-Ureidoisobutyrate amidohydrolase (rxn15490_c0), EC 3.5.1.6
   2 H+ + H2O + 3-Ureidoisobutyrate -> CO2 + NH3 + L-3-Amino-isobutyrate  (cytosol)
   Genes: NZ_CP016211_1_15297435_15296590

9. 5,6-dihydro-5-fluorouracil:NADP+ 5-oxidoreductase (rxn11754_c0), EC 1.3.1.2
   H+ + NADPH + 5-FU <-> NADP + 5-Fluorodihydrouracil  (cytosol)
   Genes: NZ_CP016211_1_15294954_15293638
   KEGG R08226; MetaNetX MNXR95070

10. 5,6-dihydro-5-fluorouracil amidohydrolase (rxn11755_c0), EC 3.5.2.2
   H2O + 5-Fluorodihydrouracil <-> H+ + 2-Fluoro-3-ureidopropionic acid  (cytosol)
   Genes: NZ_CP016211_1_13993682_13992375
   KEGG R08227; MetaNetX MNXR95055

11. alpha-fluoro-beta-ureidopropionic acid amidohydrolase (rxn11756_c0), EC 3.5.1.6
   2 H+ + H2O + 2-Fluoro-3-ureidopropionic acid -> CO2 + NH3 + alpha-Fluoro-beta-alanine  (cytosol)
   Genes: NZ_CP016211_1_15297435_15296590
   KEGG R08228; MetaNetX MNXR95504